L-valine biosynthesis in Saccharomyces cerevisiae x Saccharomyces kudriavzevii VIN7

Class: Amino-acid biosynthesis. Proteins placed by automatic annotation (unreviewed entries).

Sub-pathway: L-valine from pyruvate
Step 1 of 4: acetolactate synthase (EC 2.2.1.6). Genes: VIN7_3755 (H0GL26), VIN7_5840 (H0GRU6), VIN7_9168 (H0GZC2)
  2 pyruvate + H(+) = (2S)-2-acetolactate + CO2 [RHEA:25249]
Step 2 of 4: ketol-acid reductoisomerase (NADP(+)) (EC 1.1.1.86); ketol-acid reductoisomerase [NAD(P)(+)] (EC 1.1.1.383). Genes: VIN7_3451 (H0GKP4), VIN7_8852 (H0GYM3)
  (2R)-2,3-dihydroxy-3-methylbutanoate + NADP(+) = (2S)-2-acetolactate + NADPH + H(+) [RHEA:22068]
  (2R,3R)-2,3-dihydroxy-3-methylpentanoate + NADP(+) = (S)-2-ethyl-2-hydroxy-3-oxobutanoate + NADPH + H(+) [RHEA:13493]
Step 3 of 4: dihydroxy-acid dehydratase (EC 4.2.1.9). Genes: VIN7_2685 (H0GIN6), VIN7_8048 (H0GWY8)
  (2R)-2,3-dihydroxy-3-methylbutanoate = 3-methyl-2-oxobutanoate + H2O [RHEA:24809]
  (2R,3R)-2,3-dihydroxy-3-methylpentanoate = (S)-3-methyl-2-oxopentanoate + H2O [RHEA:27694]

Not placed at a step:
Other members. Genes: VIN7_0481 (H0GD14)
